Organism: Mycobacterium riyadhense. Proteins placed by automatic annotation (unreviewed entries).

Member: purine-nucleoside phosphorylase (EC 2.4.2.1). Genes: AWC22_21645 (A0A1X2CJZ4)
  a purine 2'-deoxy-D-ribonucleoside + phosphate = a purine nucleobase + 2-deoxy-alpha-D-ribose 1-phosphate [RHEA:36431]

Pathway: purine nucleoside salvage (purine metabolism) in Mycobacterium riyadhense.
